Aerobic respiration and respiratory electron transport

Organism: Sus scrofa
Source: Reactome R-SSC-1428517; GO: metabolic process (GO:0008152)

Inferred computationally, by protein orthology, from the curated human pathway; names of forms and residue numbers follow that pathway's proteins.

Part of: Metabolism
Contains the pathways:
- Mitochondrial Uncoupling
- Citric acid cycle (TCA cycle)
- Respiratory electron transport
- Formation of ATP by chemiosmotic coupling
- Pyruvate metabolism
- Interconversion of 2-oxoglutarate and 2-hydroxyglutarate

Genes (sub-pathways included) (234): A0A286ZQJ2, A0A287A2B0, A0A480KM09, A0A4X1TZ73, A0A5G2R4W1, A0A5K1VBH1, A0A8W4F7B9, A0A8W4FDZ8, A0A8W4FGL8, A0A8W4FK45, A0A8W4FNI8, ACAD9, ACAT1, ACO2, ADHFE1, ARMC8, ATP5F1A, ATP5F1B, ATP5F1C, ATP5F1D, ATP5MC1, ATP5MC2, ATP5MC3, ATP5MG, ATP5MJ, ATP5MK, ATP5PB, ATP5PD, ATP5PF, ATP5PO, ATP6, ATP8, CMC1, COA1, COA3, COQ10A, COQ10B, COX1, COX11, COX14, COX15, COX16, COX17, COX18, COX19, COX2, COX20, COX3, COX4I1, COX4I2, COX5A, COX5B, COX6A1, COX6A2, COX6B1, COX6B2, COX6C, COX7A1, COX7A2, COX7A2L, COX7B, COX7C, COX8A, COX8C, COXFA4, CS, CSKMT, CYC1, CYCS, CYTB, DLAT, DLD, DLST, ECSIT, ETFA, ETFB, F1RHI4, F1RW61, FAHD1, FOXRED1, FXN, GID4, GLO1, GOT1, GOT2, GPT, GSTZ1, HAGH, HCCS, HIGD1A, HIGD1C, HIGD2A, HSCB, HSPA9, I3LCB9, IDH2, IDH3A, IDH3B, IDH3G, ISCA1, ISCA2, ISCU, K7GS22, KGD4, L2HGDH, LDHB, LDHC, LOC100519130, LOC100519295, LOC100519871, LOC100522842, LOC100621347, LYRM4, LYRM7, MAEA, MDH1, MDH2, ME1, ME2, ME3, ND1, ND2, ND3, ND4, ND5, ND6, NDUFA1, NDUFA10, NDUFA11, NDUFA12, NDUFA13, NDUFA2, NDUFA3, NDUFA5, NDUFA6, NDUFA7, NDUFA8, NDUFA9, NDUFAB1, NDUFAF1, NDUFAF2, NDUFAF3, NDUFAF4, NDUFAF5, NDUFAF6, NDUFAF7, NDUFAF8, NDUFB1, NDUFB10, NDUFB11, NDUFB2, NDUFB3, NDUFB4, NDUFB5, NDUFB7, NDUFB8, NDUFB9, NDUFC2, NDUFS1, NDUFS2, NDUFS3, NDUFS4, NDUFS5, NDUFS6, NDUFS7, NDUFS8, NDUFV1, NDUFV2, NEK1, NFS1, NUBPL, OGDH, PC, PDHB, PDHX, PDK1, PDK2, PDK3, PDK4, PDP1, PDP2, PDPR, PGAM5, PKLR, PKM, RANBP9, RMND5B, RPS27A, SCO1, SCO2, SDHA, SDHAF1, SDHAF2, SDHAF3, SDHAF4, SDHB, SDHC, SDHD, SFXN4, SIRT3, SIRT4, SLC25A11, SLC25A12, SLC25A13, SLC25A14, SLC25A22, SLC25A27, SLC25A4, SMIM20, SUCLA2, SUCLG1, SUCLG2, SURF1, TIMM21, TIMMDC1, TMEM126B, TMEM177, TMEM186, TRAP1, TTC19, UBA52, UBC, UCP2, UCP3, UQCR10, UQCR11, UQCRB, UQCRC1, UQCRC2, UQCRFS1, UQCRH, UQCRQ, VDAC1, WDR26